Lipoic acid metabolism in Serratia proteamaculans (strain 568)
Subsystem of Path2Models BMID000000140805, a genome-scale metabolic model of Serratia proteamaculans (strain 568). It holds 6 reactions and 4 genes.
The model assigns no subsystems; reactions are grouped by the KEGG pathway of their KEGG reaction, so a group may be only a fragment of its pathway. Arrows are two-way because the pipeline did not curate directions.

1. R07771, EC 2.7.7.63
   AMP + a [lipoyl-carrier protein] N6-lipoyl-L-lysine ⇌ lipoyl-AMP(1-) + apoprotein  (intracellular)
   Genes: Spro_2162

2. ATP:lipoate adenylyltransferase, EC 2.7.7.63
   H(+) + lipoate + ATP ⇌ diphosphate(3-) + lipoyl-AMP(1-)  (intracellular)
   Genes: Spro_2162 or MetaCyc_GI55_2218_MONOMER

3. lipoyl-[acp]:protein N6-lipoyltransferase, EC 2.3.1.181
   holo-[acyl-carrier protein] + a [lipoyl-carrier protein] N6-lipoyl-L-lysine ⇌ Lipoyl-[acp] + apoprotein  (intracellular)
   Genes: Spro_1196

4. octanoyl-[acp]:sulfur sulfurtransferase, EC 2.8.1.8
   2 5'-deoxyadenosine + 2 L-methionine zwitterion + Lipoyl-[acp] ⇌ 2 S-adenosyl-L-methionine + 2 a sulfur acceptor + octanoyl-[acyl-carrier protein]  (intracellular)
   Genes: Spro_1195

5. protein N6-(octanoyl)lysine:sulfur sulfurtransferase, EC 2.8.1.8
   2 5'-deoxyadenosine + 2 L-methionine zwitterion + a [lipoyl-carrier protein] N6-lipoyl-L-lysine ⇌ 2 S-adenosyl-L-methionine + Protein N6-(octanoyl)lysine + 2 a sulfur acceptor  (intracellular)
   Genes: Spro_1195

6. octanoyl-[acp]:protein N6-octanoyltransferase, EC 2.3.1.181
   apoprotein + octanoyl-[acyl-carrier protein] ⇌ Protein N6-(octanoyl)lysine + holo-[acyl-carrier protein]  (intracellular)
   Genes: Spro_1196

Genes: Spro_1195, Spro_1196, Spro_2162, MetaCyc_GI55_2218_MONOMER